Arsenic uptake and detoxification

Organism: Oryza longistaminata
Source: Plant Reactome R-OLO-9618218; GO: arsenate ion transmembrane transport (GO:1901684)

Inferred computationally, by protein orthology, from the curated rice pathway; names of forms and residue numbers follow that pathway's proteins.

Parent pathway: Response to heavy metals

Steps (the source gives no order; links and order are inferred where one step's product is used by another):

Reaction 1: Arsenate import by PT1
Inputs: arsenate [extracellular region]
Outputs: arsenate [cytosol]
Enzyme or catalyst: KN538795.1_FG041 [plasma membrane], arsenate ion transmembrane transporter activity
Where:
  arsenate = arsenic acid
Leads to: step 2

Reaction 2: Conversion of As(V) to As(III)
Inputs: arsenate + GSH
Outputs: GSSG + arsenite(3-)
Location: cytosol
Enzyme or catalyst: KN539194.1_FG002, arsenate reductase (glutaredoxin) activity (EC 1.20.4.1)
Where:
  GSH = glutathionate(1-)
  GSSG = glutathione disulfide(2-)
Leads to: step 3

Reaction 3: Arsenite export Lsi2
Inputs: arsenite(3-) [cytosol]
Outputs: arsenite(3-) [extracellular region]
Enzyme or catalyst: KN538726.1_FG014 [plasma membrane], arsenite transmembrane transporter activity
Leads to: step 4, step 5

Reaction 4: Arsenite import by aquaporins
Inputs: arsenite(3-) [extracellular region]
Outputs: arsenite(3-) [cytosol]
Enzyme or catalyst: Aquaporins [plasma membrane], arsenite transmembrane transporter activity
Where:
  Aquaporins = any of KN539934.1_FG002, KN538722.1_FG031, KN538900.1_FG018, KN538682.1_FG197, KN540828.1_FG001
Leads to: step 3

Reaction 5: Arsenite import by NRAMP1
Inputs: arsenite(3-) [extracellular region]
Outputs: arsenite(3-) [cytosol]
Enzyme or catalyst: KN539026.1_FG002 [plasma membrane], arsenite transmembrane transporter activity
Leads to: step 3

Reaction 6: DMAA import
Inputs: DMAA [extracellular region]
Outputs: DMAA [cytosol]
Enzyme or catalyst: KN539373.1_FG001 [plasma membrane], obsolete inorganic molecular entity transmembrane transporter activity
Where:
  DMAA = dimethylarsinic acid

Reaction 7: MMAA import
Inputs: MMAA [extracellular region]
Outputs: MMAA [cytosol]
Where:
  MMAA = methylarsonic acid

Reaction 8: Sequesteration of As(III)
Inputs: As(III)-PC [cytosol]
Outputs: As(III)-PC [plant-type vacuole]
Enzyme or catalyst: KN542282.1_FG001 [plant-type vacuole membrane], ATPase-coupled arsenite transmembrane transporter activity (EC 7.3.2.7)
Where:
  As(III)-PC = complex of GSH, arsenite(3-)

Participating genes (11): KN538682.1_FG197, KN538722.1_FG031, KN538726.1_FG014, KN538795.1_FG041, KN538900.1_FG018, KN539026.1_FG002, KN539194.1_FG002, KN539373.1_FG001, KN539934.1_FG002, KN540828.1_FG001, KN542282.1_FG001